# Th17 cell differentiation - Myotis myotis (greater mouse-eared bat)
KEGG pathway mmyo04659
Organism: Myotis myotis (greater mouse-eared bat) (Eukaryotes > Animals > Mammals > Chiroptera)
Projected from a reference pathway through KEGG orthologs, so not all of it need apply to this organism.
Class: Organismal Systems > Immune system

Interleukin (IL)-17-producing helper T (Th17) cells serve as a subset of CD4+ T cells involved in epithelial cell- and neutrophil mediated immune responses against extracellular microbes and in the pathogenesis of autoimmune diseases. In vivo, Th17 differentiation requires antigen presentation and co-stimulation, and activation of antigen presenting-cells (APCs) to produce TGF-beta, IL-6, IL-1, IL-23 and IL-21. This initial activation results in the activation and up-regulation of STAT3, ROR(gamma)t and other transcriptional factors in CD4+ T cells, which bind to the promoter regions of the IL-17, IL-21 and IL-22 genes and induce IL-17, IL-21 and IL-22. In contrast, the differentiation of Th17 cells and their IL-17 expression are negatively regulated by IL-2, Th2 cytokine IL-4, IL-27 and Th1 cytokine IFN-gamma through STAT5, STAT6 and STAT1 activation, respectively. Retinoid acid and the combination of IL-2 and TGF-beta upregulate Foxp3, which also downregulates cytokines like IL-17 and IL-21. The inhibition of Th17 differentiation may serve as a protective strategy to 'fine-tune' the expression IL-17 so it does not cause excessive inflammation. Thus, balanced differentiation of Th cells is crucial for immunity and host protection.

Interactions and regulation (reference wiring, genes placed by orthology)
- IL1B activates IL1R1/IL1RAP.
- IL1R1/IL1RAP indirectly activates MAPK11/MAPK13/MAPK14 and MTOR.
- MTOR indirectly induces expression of IRF4/118663524 [IRF4], RORC and RORA/118653060 [NR1F1].
- MAPK11/MAPK13/MAPK14 indirectly induces expression of IRF4/118663524 [IRF4], RORC and RORA/118653060 [NR1F1].
- TGFB1 activates TGFBR1/TGFBR2.
- TGFBR1/TGFBR2 activates SMAD2/SMAD3/SMAD4.
- SMAD2/SMAD3/SMAD4 induces expression of RORC, RORA/118653060 [NR1F1] and IL23R/IL12RB1.
- IL21 activates the complex of JAK1/JAK3 + IL21R/IL2RG/METTL8.
- IL6 activates the complex of JAK1/JAK2 + IL6R/IL6ST.
- IL23A activates the complex of JAK2 + TYK2 + IL23R/IL12RB1.
- IL21R/IL2RG/METTL8 activates STAT3.
- STAT3 induces expression of RORC, RORA/118653060 [NR1F1], HIF1A, IL23R/IL12RB1, IL17A, IL17F, IL21 and IL22.
- IL6R/IL6ST activates STAT3.
- IL23R/IL12RB1 activates STAT3.
- CD4 binds LCK.
- LCK activates 118652481 [ZAP70].
- 118652481 [ZAP70] activates LAT.
- LAT activates PLCG1.
- LAT indirectly activates MAPK3/MAPK1, MAPK11/MAPK13/MAPK14 and MAPK9 group (MAPK9, MAPK10, MAPK8, 118652068 [JNK]).
- PLCG1 activates D-myo-Inositol 1,4,5-trisphosphate and Diacylglycerol.
- Diacylglycerol activates PRKCQ.
- MAPK11/MAPK13/MAPK14 activates JUN by phosphorylation.
- MAPK3/MAPK1 activates FOS by phosphorylation.
- MAPK9 group activates JUN by phosphorylation.
- Calcium cation activates PPP3CC group (PPP3CC, PPP3CB, PPP3CA, PPP3R2, PPP3R1).
- PPP3CC group activates NFATC2/NFATC1/NFATC3 by dephosphorylation.
- NFATC2/NFATC1/NFATC3 induces expression of IL17A, IL17F, IL21 and IL22.
- The complex of HSP90AB1 group (HSP90AB1, HSP90AA1, 118654244 [HSP90A], 118658235 [HSP90A], 118666392 [HSP90A]) + AHR indirectly activates IL17A, IL17F, IL21 and IL22.
- The complex of RORC + RORA/118653060 [NR1F1] induces expression of IL17A, IL17F, IL21 and IL22.
- The complex of CD3E + CD3G + CD3D + CD247 binds 118652481 [ZAP70].
- CHUK/IKBKB/IKBKG phosphorylates NFKBIB/NFKBIA/NFKBIE.
- IL4 activates the complex of JAK1/JAK3 + IL2RG group (IL2RG, METTL8, 118652869 [IL4R], 118656213 [IL4R]).
- IL2RG group activates STAT6.
- STAT6 induces expression of GATA3.
- GATA3 represses expression of RORC.
- IL27/EBI3 activates the complex of IL27RA + JAK1/JAK2 + TYK2.
- IFNG activates the complex of JAK1/JAK2 + IFNGR1/IFNGR2.
- IL27RA activates STAT1.
- STAT1 induces expression of TBX21.
- IFNGR1/IFNGR2 activates STAT1.
- TBX21 inhibits RUNX1.
- RUNX1 induces expression of RORC.
- SMAD2/SMAD3/SMAD4 induces expression of FOXP3.
- IL2 activates the complex of JAK1/JAK3 + IL2RA group (IL2RA, IL2RB, IL2RG, METTL8).
- Retinoate indirectly activates the complex of RARA + RXRA/RXRB/RXRG.
- The complex of RARA + RXRA/RXRB/RXRG induces expression of FOXP3.
- IL2RA group activates STAT5A/118671504 [STAT5B].
- STAT5A/118671504 [STAT5B] induces expression of FOXP3.
- FOXP3 binds RUNX1.
- FOXP3 inhibits RORC.
- RORC induces expression of IL17A, IL17F, IL21 and IL22.

Genes
- PLCG1 (118662889): 1-phosphatidylinositol 4,5-bisphosphate phosphodiesterase gamma-1 isoform X1 [K01116; EC 3.1.4.11]
- NFKB1 (118671867): nuclear factor NF-kappa-B p105 subunit isoform X1 [K02580]
- NFKBIB (118674217): NF-kappa-B inhibitor beta isoform X1 [K02581]
- 118654244: LOW QUALITY PROTEIN: heat shock protein HSP 90-beta-like [K04079]
- 118658235: heat shock protein HSP 90-beta [K04079]
- HSP90AB1 (118659878): heat shock protein HSP 90-beta [K04079]
- HSP90AA1 (118659932): heat shock protein HSP 90-alpha [K04079]
- 118666392: heat shock protein HSP 90-alpha-like [K04079]
- PPP3CC (118658346): serine/threonine-protein phosphatase 2B catalytic subunit gamma isoform isoform X1 [K04348; EC 3.1.3.16]
- PPP3CB (118670147): serine/threonine-protein phosphatase 2B catalytic subunit beta isoform isoform X1 [K04348; EC 3.1.3.16]
- PPP3CA (118671846): serine/threonine-protein phosphatase 2B catalytic subunit alpha isoform isoform X1 [K04348; EC 3.1.3.16]
- MAPK3 (118656605): mitogen-activated protein kinase 3 [K04371; EC 2.7.11.24]
- MAPK1 (118678650): mitogen-activated protein kinase 1 isoform X1 [K04371; EC 2.7.11.24]
- FOS (118658230): proto-oncogene c-Fos [K04379]
- IL1R1 (118679042): interleukin-1 receptor type 1 isoform X1 [K04386]
- TGFBR2 (118668257): TGF-beta receptor type-2 [K04388; EC 2.7.11.30]
- 118652068: mitogen-activated protein kinase 9-like [K04440; EC 2.7.11.24]
- MAPK9 (118657754): mitogen-activated protein kinase 9 isoform X1 [K04440; EC 2.7.11.24]
- MAPK10 (118670993): mitogen-activated protein kinase 10 isoform X1 [K04440; EC 2.7.11.24]
- MAPK8 (118679322): mitogen-activated protein kinase 8 isoform X1 [K04440; EC 2.7.11.24]
- MAPK11 (118657384): mitogen-activated protein kinase 11 isoform X1 [K04441; EC 2.7.11.24]
- MAPK13 (118660246): mitogen-activated protein kinase 13 [K04441; EC 2.7.11.24]
- MAPK14 (118660247): mitogen-activated protein kinase 14 isoform X1 [K04441; EC 2.7.11.24]
- NFATC1 (118663810): nuclear factor of activated T-cells, cytoplasmic 1 isoform X1 [K04446]
- JAK2 (118667512): tyrosine-protein kinase JAK2 isoform X1 [K04447; EC 2.7.10.2]
- JUN (118676104): transcription factor AP-1 [K04448]
- CHUK (118669852): inhibitor of nuclear factor kappa-B kinase subunit alpha isoform X1 [K04467; EC 2.7.11.10]
- SMAD2 (118662725): mothers against decapentaplegic homolog 2 isoform X1 [K04500]
- SMAD4 (118662909): mothers against decapentaplegic homolog 4 [K04501]
- IL1B (118657544): interleukin-1 beta [K04519]
- TGFBR1 (118667263): TGF-beta receptor type-1 isoform X1 [K04674; EC 2.7.11.30]
- IFNG (118651276): interferon gamma [K04687]
- STAT3 (118671501): signal transducer and activator of transcription 3 isoform X1 [K04692]
- IL1RAP (118677195): interleukin-1 receptor accessory protein isoform X1 [K04723]
- NFKBIA (118677878): NF-kappa-B inhibitor alpha [K04734]
- RELA (118665292): transcription factor p65 [K04735]
- IL6R (118672712): interleukin-6 receptor subunit alpha isoform X1 [K05055]
- IL6ST (118655807): interleukin-6 receptor subunit beta isoform X1 [K05060]
- IL12RB1 (118659126): interleukin-12 receptor subunit beta-1 isoform X1 [K05063]
- IL23R (118677052): interleukin-23 receptor [K05065]
- IL2RA (118672311): interleukin-2 receptor subunit alpha [K05068]
- IL2RB (118651872): interleukin-2 receptor subunit beta isoform X1 [K05069]
- IL2RG (118654549): cytokine receptor common subunit gamma isoform X1 [K05070]
- METTL8 (118661694): mRNA N(3)-methylcytidine methyltransferase METTL8 isoform X1 [K05070]
- 118652869: interleukin-4 receptor subunit alpha-like isoform X1 [K05071]
- 118656213: interleukin-4 receptor subunit alpha-like isoform X1 [K05071]
- IL21R (118652925): interleukin-21 receptor isoform X1 [K05075]
- IFNGR1 (118659706): interferon gamma receptor 1 isoform X1 [K05132]
- IFNGR2 (118675501): interferon gamma receptor 2 [K05133]
- IL6 (118666134): interleukin-6 [K05405]
- IL23A (118651144): interleukin-23 subunit alpha [K05426]
- IL2 (118658725): interleukin-2 [K05429]
- IL4 (118657905): interleukin-4 [K05430]
- IL21 (118657777): interleukin 21 [K05434]
- IL22 (118649568): interleukin 22 [K05445]
- IL17A (118659859): interleukin 17A [K05489]
- IL17F (118660752): interleukin 17F [K05494]
- LCK (118677022): tyrosine-protein kinase Lck isoform X1 [K05856; EC 2.7.10.2]
- NFKBIE (118659880): NF-kappa-B inhibitor epsilon [K05872]
- PPP3R2 (118667234): calcineurin subunit B type 2 [K06268]
- PPP3R1 (118668920): calcineurin subunit B type 1 isoform X1 [K06268]
- CD3D (118664240): T-cell surface glycoprotein CD3 delta chain [K06450]
- CD3E (118664241): T-cell surface glycoprotein CD3 epsilon chain isoform X1 [K06451]
- CD3G (118664239): T-cell surface glycoprotein CD3 gamma chain [K06452]
- CD247 (118673501): T-cell surface glycoprotein CD3 zeta chain isoform X1 [K06453]
- CD4 (118651657): T-cell surface glycoprotein CD4 isoform X1 [K06454]
- 118660487: DLA class II histocompatibility antigen, DR-1 beta chain-like [K06752]
- 118679500: H-2 class II histocompatibility antigen, E-S beta chain-like [K06752]
- 118679523: RLA class II histocompatibility antigen, DP alpha-1 chain-like [K06752]
- 118679525: HLA class II histocompatibility antigen, DP beta 1 chain [K06752]
- 118679591: LOW QUALITY PROTEIN: DLA class II histocompatibility antigen, DR-1 beta chain-like [K06752]
- 118679613: HLA class II histocompatibility antigen, DQ beta 1 chain-like [K06752]
- 118679614: HLA class II histocompatibility antigen, DQ alpha 2 chain-like isoform X1 [K06752]
- 118679619: HLA class II histocompatibility antigen, DR alpha chain [K06752]
- 118679624: SLA class II histocompatibility antigen, DQ haplotype D alpha chain-like isoform X1 [K06752]
- 118679625: boLa class II histocompatibility antigen, DQB*0101 beta chain-like [K06752]
- 118679626: SLA class II histocompatibility antigen, DQ haplotype D alpha chain-like isoform X1 [K06752]
- 118679627: SLA class II histocompatibility antigen, DQ haplotype D alpha chain-like [K06752]
- 118679628: boLa class II histocompatibility antigen, DQB*0101 beta chain-like isoform X1 [K06752]
- 118679633: HLA class II histocompatibility antigen, DM beta chain [K06752]
- 118679640: HLA class II histocompatibility antigen, DM alpha chain [K06752]
- MTOR (118675322): serine/threonine-protein kinase mTOR isoform X1 [K07203; EC 2.7.11.1]
- IKBKB (118650776): inhibitor of nuclear factor kappa-B kinase subunit beta isoform X1 [K07209; EC 2.7.11.10]
- IKBKG (118653690): NF-kappa-B essential modulator isoform X1 [K07210]
- 118652481: tyrosine-protein kinase ZAP-70 [K07360; EC 2.7.10.2]
- LAT (118652892): linker for activation of T-cells family member 1 isoform X1 [K07362]
- HIF1A (118656230): hypoxia-inducible factor 1-alpha isoform X1 [K08268]
- RUNX1 (118675205): runt-related transcription factor 1 isoform X1 [K08367]
- RXRA (118666894): retinoic acid receptor RXR-alpha [K08524]
- RXRB (118679517): retinoic acid receptor RXR-beta isoform X1 [K08525]
- RXRG (118673063): retinoic acid receptor RXR-gamma isoform X1 [K08526]
- RARA (118671579): retinoic acid receptor alpha isoform X1 [K08527]
- RORA (118653050): nuclear receptor ROR-alpha isoform X1 [K08532]
- 118653060: nuclear receptor ROR-alpha-like [K08532]
- RORC (118673440): nuclear receptor ROR-gamma isoform X1 [K08534]
- AHR (118666154): aryl hydrocarbon receptor isoform X1 [K09093]
- 118663524: interferon regulatory factor 4-like isoform X1 [K09445]
- IRF4 (118676960): interferon regulatory factor 4 isoform X1 [K09445]
- FOXP3 (118654732): forkhead box protein P3 isoform X1 [K10163]
- TBX21 (118672456): T-box transcription factor TBX21 [K10166]
- JAK1 (118675339): tyrosine-protein kinase JAK1 isoform X1 [K11217; EC 2.7.10.2]
- JAK3 (118658721): tyrosine-protein kinase JAK3 isoform X1 [K11218; EC 2.7.10.2]
- TYK2 (118658254): non-receptor tyrosine-protein kinase TYK2 isoform X1 [K11219; EC 2.7.10.2]
- STAT1 (118661220): signal transducer and activator of transcription 1-alpha/beta isoform X1 [K11220]
- STAT5A (118671506): signal transducer and activator of transcription 5A isoform X1 [K11223]
- 118671504: signal transducer and activator of transcription 5B isoform X1 [K11224]
- STAT6 (118650227): signal transducer and activator of transcription 6 isoform X1 [K11225]
- TGFB1 (118674276): transforming growth factor beta-1 proprotein isoform X1 [K13375]
- NFATC2 (118663102): nuclear factor of activated T-cells, cytoplasmic 2 isoform X1 [K17332]
- NFATC3 (118674263): nuclear factor of activated T-cells, cytoplasmic 3 isoform X1 [K17333]
- GATA3 (118672093): trans-acting T-cell-specific transcription factor GATA-3 isoform X1 [K17895]
- PRKCQ (118672194): protein kinase C theta type isoform X1 [K18052; EC 2.7.11.13]
- IL27RA (118652721): LOW QUALITY PROTEIN: interleukin-27 receptor subunit alpha [K19598]
- IL27 (118652913): interleukin 27 subunit alpha [K22629]
- SMAD3 (118654312): mothers against decapentaplegic homolog 3 isoform X1 [K23605]
- EBI3 (118657606): interleukin 27 subunit beta [K24476]
